A KEGG organism pathway
Organism: Paucilactobacillus oligofermentans (Prokaryotes > Bacteria > Bacilli > Paucilactobacillus)
Projected from a reference pathway through KEGG orthologs, so not all of it need apply to this organism.

## Reactions
L-Alanine <=> D-Alanine (R00401, EC 5.1.1.1). Catalysed by alanine racemase: alr (LACOL_1520).
D-Alanine => D-Alanyl-D-alanine. ATP + 2 D-Alanine <=> ADP + Orthophosphate + D-Alanyl-D-alanine (R01150, EC 6.3.2.4). Catalysed by D-alanine-D-alanine ligase: LACOL_1290.
D-Alanine => O-D-Alanyl-poly(ribitol phosphate). ATP + D-Alanine + Poly(ribitol phosphate) <=> AMP + Diphosphate + O-D-Alanyl-poly(ribitol phosphate) (R02718, EC 6.1.1.13). Catalysed by D-alanine--poly(phosphoribitol) ligase subunit 1: LACOL_0699; D-alanine--poly(phosphoribitol) ligase subunit 2: LACOL_0701.
L-Aspartate <=> D-Aspartate (R00491, EC 5.1.1.13). Catalysed by aspartate racemase: LACOL_1713.
D-Glutamine => D-Glutamate. D-Glutamine + H2O <=> D-Glutamate + Ammonia (R01579, EC 3.5.1.2). Catalysed by phosphoribosylformylglycinamidine synthase subunit PurQ / glutaminase: purQ (LACOL_0298).
D-Glutamate => UDP-N-acetylmuramoyl-L-alanyl-D-glutamate. ATP + UDP-N-acetylmuramoyl-L-alanine + D-Glutamate <=> ADP + Orthophosphate + UDP-N-acetylmuramoyl-L-alanyl-D-glutamate (R02783, EC 6.3.2.9). Catalysed by UDP-N-acetylmuramoylalanine--D-glutamate ligase: murD (LACOL_1186).
L-Glutamate <=> D-Glutamate (R00260, EC 5.1.1.3). Catalysed by glutamate racemase: LACOL_1237.
LL-2,6-Diaminoheptanedioate <=> meso-2,6-Diaminoheptanedioate (R02735, EC 5.1.1.7). Catalysed by diaminopimelate epimerase: LACOL_1175.
meso-2,6-Diaminoheptanedioate => L-Lysine. meso-2,6-Diaminoheptanedioate <=> L-Lysine + CO2 (R00451, EC 4.1.1.20). Catalysed by diaminopimelate decarboxylase: lysA (LACOL_0891).

This pathway is D-Amino acid metabolism - Paucilactobacillus oligofermentans.
KEGG pathway lol00470
Class: Metabolism > Metabolism of other amino acids
